# cGMP-PKG signaling pathway - Phodopus roborovskii (desert hamster)
KEGG pathway prob04022
Organism: Phodopus roborovskii (desert hamster) (Eukaryotes > Animals > Mammals > Rodents)
Derived from the reference map by orthology, which does not show that the pathway is active here.
Class: Environmental Information Processing > Signal transduction

Interactions and regulation (reference wiring, genes placed by orthology):
* Key: -> activation, -| inhibition, => induced expression, =| repressed expression, --- binding, -+- dissociation, ..> indirect effect, -/- lost interaction, ... state change.
* Agtr1 group (Agtr1, Ednrb, Adra1a, Adra1b, Adra1d, Adra2a, Adra2b, Adra2c, 127229374 [AGTR1], 127215290 [EDNRA]) -> Gna11/127229038 [GNAQ]; Gna12/Gna13
* Agtr1 group -> Trpc6 (indirect effect)
* Gna11/127229038 [GNAQ] -> Plcb4 group (Plcb4, Plcb1, Plcb2, Plcb3)
* Plcb4 group -> D-myo-Inositol 1,4,5-trisphosphate
* D-myo-Inositol 1,4,5-trisphosphate -> Itpr1/Itpr2/Itpr3
* Gna12/Gna13 -> Rhoa/127213106 [RHOA]/127235572 [RHOA] (indirect effect)
* Rhoa/127213106 [RHOA]/127235572 [RHOA] -> Rock1/Rock2
* Rock1/Rock2 -| Ppp1cc group (Ppp1cc, Ppp1cb, Ppp1ca, Ppp1r12a) (phosphorylation)
* Ppp1cc group -| Myl9 (phosphorylation)
* Ppp3cb group (Ppp3cb, Ppp3ca, Ppp3cc, Ppp3r2, Ppp3r1) -> Nfatc1 group (Nfatc1, Nfatc3, Nfatc4, 127223216 [NFATC2], 127225333 [NFATC2]) (dephosphorylation)
* Nfatc1 group --- Mef2a group (Mef2a, Mef2b, Mef2c, Mef2d); the complex of Gata4 + Srf
* Nfatc1 group => 127230396 [MYH6_7]/127230410 [MYH6_7]; Nppb; Trpc6
* Calcium cation -> Calml6 group (Calml6, Calm2, Calml5, Calm1, Calml4, Calm3, 127223580 [CALM], 127229809 [CALM])
* Calml6 group -> Mylk group (Mylk, Mylk2, Mylk4, Mylk3)
* Mylk group -> Myl9 (phosphorylation)
* Nppa -> Npr1
* Npr1 -> 3',5'-Cyclic GMP
* 3',5'-Cyclic GMP -> Prkg1/Prkg2; Cnga1/Cngb1/127217074 [CNGB1]; Pde2a
* 3',5'-Cyclic GMP -| Pde3a/Pde3b
* Prkg1/Prkg2 -> Slc8a1/Slc8a3/Slc8a2; Atp1a4 group (Atp1a4, Atp1a1, Atp1a3, Atp1b4, Atp1b2, Atp1b1, Atp1b3, 127223608 [ATP1A]); Atp2b3 group (Atp2b3, Atp2b2, Atp2b4, Atp2b1)
* Prkg1/Prkg2 -> Prkce (indirect effect)
* Prkg1/Prkg2 -> Kcnma1 group (Kcnma1, Kcnmb1, Kcnmb2, Kcnmb3, Kcnmb4); Rgs2; Gtf2i; Irag1; Creb1 group (Creb1, Atf2, Atf4, Creb3l2, Creb3l3, Creb3l1, Creb3, Creb3l4, Creb5, Atf6b, 127217490 [CREB3]); Bad; Vasp; Raf1; Ppp1cc group (phosphorylation)
* Prkg1/Prkg2 -| Trpc6; Cacna1c group (Cacna1c, Cacna1d, Cacna1f, Cacna1s); Plcb4 group (phosphorylation)
* Rgs2 -| Gna11/127229038 [GNAQ] (indirect effect)
* Kcnma1 group -| Cacna1c group
* Irag1 -| Itpr1/Itpr2/Itpr3
* Prkce -> Kcnj8
* Raf1 -> Map2k1/Map2k2 (phosphorylation)
* Map2k1/Map2k2 -> Mapk1/Mapk3/127216731 [ERK] (phosphorylation)
* Nppb -> Npr1
* Nppc/127226374 [NPPC] -> Npr2
* Npr2 -> 3',5'-Cyclic GMP
* Adcy1 group (Adcy1, Adcy2, Adcy3, Adcy4, Adcy5, Adcy6, Adcy7, Adcy8, Adcy9) -> 3',5'-Cyclic AMP
* Hydrogen peroxide -> Prkce (indirect effect)
* Prkce -| Vdac1 group (Vdac1, Vdac2, Vdac3, Slc25a5, Slc25a4, Slc25a31, Ppif, 127217733 [SLC25A4S], 127235292 [SLC25A4S])
* Kng1/127226817 [KNG] -> Bdkrb2
* Bdkrb2 -> Gnai1/Gnai3/Gnai2
* Gnai1/Gnai3/Gnai2 -> Pik3cg/Pik3r6/Pik3r5
* Pik3cg/Pik3r6/Pik3r5 -> Akt3/Akt1/Akt2
* Akt3/Akt1/Akt2 -> Nos3 (phosphorylation)
* Nos3 -> Nitric oxide
* Nitric oxide -> Gucy1a2 group (Gucy1a2, Gucy1a1, Gucy1b1, 127230055 [GUCY1B])
* Gucy1a2 group -> 3',5'-Cyclic GMP
* Adenosine -> Adora1
* Adora1 -> Gnai1/Gnai3/Gnai2
* Oprd1 -> Gnai1/Gnai3/Gnai2
* Insr -> Irs1 group (Irs1, Irs2, Irs4, 127237201 [IRS3])
* Irs1 group -> Pik3cg/Pik3r6/Pik3r5
* Adrb1/Adrb2/Adrb3 -> Gnai1/Gnai3/Gnai2
* Gnai1/Gnai3/Gnai2 -> Nos3

Genes:
* Mylk (127227109): myosin light chain kinase, smooth muscle [K00907; EC 2.7.11.18]
* Mylk2 (127228642): myosin light chain kinase 2, skeletal/cardiac muscle [K00907; EC 2.7.11.18]
* Mylk4 (127229364): myosin light chain kinase family member 4 [K00907; EC 2.7.11.18]
* Mylk3 (127229930): myosin light chain kinase 3 isoform X1 [K00907; EC 2.7.11.18]
* Atp1a4 (127223286): sodium/potassium-transporting ATPase subunit alpha-4 [K01539; EC 7.2.2.13]
* 127223608: sodium/potassium-transporting ATPase subunit alpha-2 [K01539; EC 7.2.2.13]
* Atp1a1 (127232592): sodium/potassium-transporting ATPase subunit alpha-1 [K01539; EC 7.2.2.13]
* Atp1a3 (127238563): sodium/potassium-transporting ATPase subunit alpha-3 isoform X1 [K01539; EC 7.2.2.13]
* Atp1b4 (127217408): protein ATP1B4 [K01540]
* Atp1b2 (127219062): sodium/potassium-transporting ATPase subunit beta-2 [K01540]
* Atp1b1 (127223511): sodium/potassium-transporting ATPase subunit beta-1 [K01540]
* Atp1b3 (127238322): sodium/potassium-transporting ATPase subunit beta-3 [K01540]
* Bad (127228773): bcl2-associated agonist of cell death isoform X1 [K02158]
* Calml6 (127213474): calmodulin-like protein 6 [K02183]
* Calm2 (127214928): calmodulin-2 [K02183]
* 127223580: calmodulin [K02183]
* 127229809: calmodulin [K02183]
* Calml5 (127229810): calmodulin-like protein 5 [K02183]
* Calm1 (127231063): calmodulin-1 [K02183]
* Calml4 (127231862): calmodulin-like protein 4 [K02183]
* Calm3 (127238587): calmodulin-3 [K02183]
* Gtf2i (127236890): transcription initiation factor TFII-I [K03121]
* 127226817: kininogen [K03898]
* Kng1 (127227002): kininogen [K03898]
* Bdkrb2 (127231120): B2 bradykinin receptor [K03916]
* Adra1a (127230240): alpha-1A adrenergic receptor isoform X1 [K04135]
* Adra1b (127219401): alpha-1B adrenergic receptor [K04136]
* Adra1d (127221415): alpha-1D adrenergic receptor [K04137]
* Adra2a (127233381): alpha-2A adrenergic receptor [K04138]
* Adra2b (127221489): alpha-2B adrenergic receptor [K04139]
* Adra2c (127233727): alpha-2C adrenergic receptor [K04140]
* Adrb1 (127233311): beta-1 adrenergic receptor [K04141]
* Adrb2 (127234142): beta-2 adrenergic receptor [K04142]
* Adrb3 (127220380): beta-3 adrenergic receptor [K04143]
* Agtr1 (127223377): type-1 angiotensin II receptor [K04166]
* 127229374: type-1 angiotensin II receptor A [K04166]
* 127215290: LOW QUALITY PROTEIN: endothelin-1 receptor-like [K04197]
* Ednrb (127230119): endothelin receptor type B [K04198]
* Oprd1 (127225456): delta-type opioid receptor [K04213]
* Adora1 (127236322): adenosine receptor A1 [K04265]
* Gna12 (127237273): guanine nucleotide-binding protein subunit alpha-12 [K04346]
* Ppp3cb (127214138): serine/threonine-protein phosphatase 2B catalytic subunit beta isoform isoform X1 [K04348; EC 3.1.3.16]
* Ppp3ca (127222969): protein phosphatase 3 catalytic subunit alpha isoform X1 [K04348; EC 3.1.3.16]
* Ppp3cc (127230207): serine/threonine-protein phosphatase 2B catalytic subunit gamma isoform isoform X1 [K04348; EC 3.1.3.16]
* Raf1 (127236205): RAF proto-oncogene serine/threonine-protein kinase isoform X1 [K04366; EC 2.7.11.1]
* Map2k1 (127231875): dual specificity mitogen-activated protein kinase kinase 1 isoform X1 [K04368; EC 2.7.12.2]
* Map2k2 (127216563): dual specificity mitogen-activated protein kinase kinase 2 [K04369; EC 2.7.12.2]
* 127216731: mitogen-activated protein kinase 1 [K04371; EC 2.7.11.24]
* Mapk1 (127226948): mitogen-activated protein kinase 1 [K04371; EC 2.7.11.24]
* Mapk3 (127228340): mitogen-activated protein kinase 3 isoform X1 [K04371; EC 2.7.11.24]
* Atf4 (127225814): cyclic AMP-dependent transcription factor ATF-4 [K04374]
* Srf (127236587): serum response factor [K04378]
* Nfatc1 (127235061): nuclear factor of activated T-cells, cytoplasmic 1 isoform X1 [K04446]
* Atf2 (127222404): cyclic AMP-dependent transcription factor ATF-2 isoform X1 [K04450]
* Mef2c (127220911): MADS-box transcription enhancer factor 2C [K04454]
* Akt3 (127223664): RAC-gamma serine/threonine-protein kinase isoform X1 [K04456; EC 2.7.11.1]
* Akt1 (127231187): RAC-alpha serine/threonine-protein kinase [K04456; EC 2.7.11.1]
* Akt2 (127239025): RAC-beta serine/threonine-protein kinase [K04456; EC 2.7.11.1]
* 127213106: Ras homolog gene family, member A [K04513]
* 127235572: Ras homolog gene family, member A [K04513]
* Rhoa (127236589): transforming protein RhoA [K04513]
* Rock1 (127234920): rho-associated protein kinase 1 isoform X1 [K04514; EC 2.7.11.39]
* Insr (127237189): insulin receptor isoform X1 [K04527; EC 2.7.10.1]
* Gnai1 (127214410): guanine nucleotide-binding protein G(i) subunit alpha-1 [K04630]
* Gnai3 (127216863): guanine nucleotide-binding protein G(i) subunit alpha-3 [K04630]
* Gnai2 (127236958): guanine nucleotide-binding protein G(i) subunit alpha-2 [K04630]
* 127229038: guanine nucleotide-binding protein G(q) subunit alpha [K04634]
* Gna11 (127216566): guanine nucleotide-binding protein subunit alpha-11 [K04635]
* Gna13 (127218636): guanine nucleotide-binding protein subunit alpha-13 [K04639]
* Cacna1c (127236163): voltage-dependent L-type calcium channel subunit alpha-1C isoform X1 [K04850]
* Cacna1d (127236838): voltage-dependent L-type calcium channel subunit alpha-1D isoform X1 [K04851]
* Cacna1f (127218370): voltage-dependent L-type calcium channel subunit alpha-1F [K04853]
* Cacna1s (127221312): voltage-dependent L-type calcium channel subunit alpha-1S [K04857]
* Kcnma1 (127214364): potassium large conductance calcium-activated channel subfamily M alpha member 1 [K04936]
* Kcnmb1 (127219435): potassium large conductance calcium-activated channel subfamily M beta member 1 [K04937]
* Kcnmb2 (127223339): potassium large conductance calcium-activated channel subfamily M beta member 2 [K04938]
* Kcnmb3 (127223193): potassium large conductance calcium-activated channel subfamily M beta member 3 [K04939]
* Kcnmb4 (127215737): potassium large conductance calcium-activated channel subfamily M beta member 4 [K04941]
* Cnga1 (127232226): cyclic nucleotide gated channel alpha 1 [K04948]
* 127217074: cyclic nucleotide gated channel beta 1 [K04952]
* Cngb1 (127234873): cyclic nucleotide gated channel beta 1 [K04952]
* Itpr1 (127236214): inositol 1,4,5-trisphosphate receptor type 1 isoform X1 [K04958]
* Itpr2 (127213143): inositol 1,4,5-trisphosphate receptor type 2 [K04959]
* Itpr3 (127224232): inositol 1,4,5-trisphosphate receptor type 3 isoform X1 [K04960]
* Trpc6 (127232829): transient receptor potential cation channel subfamily C member 6 [K04969]
* Kcnj8 (127213125): potassium inwardly-rectifying channel subfamily J member 8 [K05001]
* Slc8a1 (127214887): sodium/calcium exchanger 1 [K05849]
* Slc8a3 (127230929): sodium/calcium exchanger 3 isoform X1 [K05849]
* Slc8a2 (127238615): sodium/calcium exchanger 2 isoform X1 [K05849]
* Atp2b3 (127217333): plasma membrane calcium-transporting ATPase 3 isoform X1 [K05850; EC 7.2.2.10]
* Atp2b2 (127236116): plasma membrane calcium-transporting ATPase 2 isoform X1 [K05850; EC 7.2.2.10]
* Atp2b4 (127236467): plasma membrane calcium-transporting ATPase 4 isoform X1 [K05850; EC 7.2.2.10]
* Atp2b1 (127237933): plasma membrane calcium-transporting ATPase 1 isoform X1 [K05850; EC 7.2.2.10]
* Atp2a2 (127216072): sarcoplasmic/endoplasmic reticulum calcium ATPase 2 [K05853; EC 7.2.2.10]
* Atp2a3 (127218952): sarcoplasmic/endoplasmic reticulum calcium ATPase 3 [K05853; EC 7.2.2.10]
* Atp2a1 (127228318): sarcoplasmic/endoplasmic reticulum calcium ATPase 1 isoform X1 [K05853; EC 7.2.2.10]
* Plcb4 (127221390): 1-phosphatidylinositol 4,5-bisphosphate phosphodiesterase beta-4 isoform X1 [K05858; EC 3.1.4.11]
* Plcb1 (127221392): 1-phosphatidylinositol 4,5-bisphosphate phosphodiesterase beta-1 isoform X1 [K05858; EC 3.1.4.11]
* Plcb2 (127221647): 1-phosphatidylinositol 4,5-bisphosphate phosphodiesterase beta-2 [K05858; EC 3.1.4.11]
* Plcb3 (127228774): 1-phosphatidylinositol 4,5-bisphosphate phosphodiesterase beta-3 [K05858; EC 3.1.4.11]
* Vdac1 (127219298): voltage-dependent anion-selective channel protein 1 isoform X1 [K05862]
* Slc25a5 (127217422): ADP/ATP translocase 2 [K05863]
* 127217733: solute carrier family 25 (mitochondrial adenine nucleotide translocator), member 4/5/6/31 [K05863]
* Slc25a4 (127220532): ADP/ATP translocase 1 [K05863]
* Slc25a31 (127223148): ADP/ATP translocase 4 [K05863]
* 127235292: solute carrier family 25 (mitochondrial adenine nucleotide translocator), member 4/5/6/31 [K05863]
* Creb1 (127226375): cyclic AMP-responsive element-binding protein 1 isoform X1 [K05870]
* Ppp3r2 (127224691): calcineurin subunit B type 2 [K06268]
* Ppp3r1 (127233971): calcineurin subunit B type 1 [K06268]
* Ppp1cc (127216061): serine/threonine-protein phosphatase PP1-gamma catalytic subunit [K06269; EC 3.1.3.16]
* Ppp1cb (127220109): serine/threonine-protein phosphatase PP1-beta catalytic subunit [K06269; EC 3.1.3.16]
* Ppp1ca (127228640): serine/threonine-protein phosphatase PP1-alpha catalytic subunit [K06269; EC 3.1.3.16]
* Ppp1r12a (127237990): protein phosphatase 1 regulatory subunit 12A [K06270]
* Vasp (127238543): vasodilator-stimulated phosphoprotein isoform X1 [K06274]
* Irs2 (127220248): insulin receptor substrate 2 [K07187]
* Prkg1 (127233462): cGMP-dependent protein kinase 1 isoform X1 [K07376; EC 2.7.11.12]
* Adcy1 (127233912): adenylate cyclase type 1 [K08041; EC 4.6.1.1]
* Adcy2 (127220711): adenylate cyclase type 2 isoform X1 [K08042; EC 4.6.1.1]
* Adcy3 (127220046): adenylate cyclase type 3 [K08043; EC 4.6.1.1]
* Adcy4 (127230359): adenylate cyclase type 4 [K08044; EC 4.6.1.1]
* Adcy5 (127227112): adenylate cyclase type 5 [K08045; EC 4.6.1.1]
* Adcy6 (127226028): adenylate cyclase type 6 isoform X1 [K08046; EC 4.6.1.1]
* Adcy7 (127229980): adenylate cyclase type 7 isoform X1 [K08047; EC 4.6.1.1]
* Adcy8 (127235293): adenylate cyclase type 8 isoform X1 [K08048; EC 4.6.1.1]
* Adcy9 (127219617): adenylate cyclase type 9 isoform X1 [K08049; EC 4.6.1.1]
* Creb5 (127235522): LOW QUALITY PROTEIN: cyclic AMP-responsive element-binding protein 5 [K09047]
* Creb3l2 (127214253): cyclic AMP-responsive element-binding protein 3-like protein 2 isoform X1 [K09048]
* Creb3l3 (127216557): cyclic AMP-responsive element-binding protein 3-like protein 3 isoform X1 [K09048]
* 127217490: cyclic AMP-responsive element-binding protein 3-like protein 2 [K09048]
* Creb3l1 (127222230): cyclic AMP-responsive element-binding protein 3-like protein 1 isoform X1 [K09048]
* Creb3 (127224594): cyclic AMP-responsive element-binding protein 3 [K09048]
* Creb3l4 (127232866): cyclic AMP-responsive element-binding protein 3-like protein 4 isoform X1 [K09048]
* Atf6b (127224307): cyclic AMP-dependent transcription factor ATF-6 beta [K09049]
* Gata4 (127230284): transcription factor GATA-4 [K09183]
* Mef2a (127238042): MADS-box transcription enhancer factor 2A [K09260]
* Mef2b (127217281): MADS-box transcription enhancer factor 2B [K09261]
* Mef2d (127232836): MADS-box transcription enhancer factor 2D [K09262]
* Ppif (127216147): peptidyl-prolyl cis-trans isomerase F, mitochondrial [K09565; EC 5.2.1.8]
* Gucy1a2 (127216919): guanylate cyclase soluble subunit alpha-2 [K12318; EC 4.6.1.2]
* Gucy1a1 (127232658): guanylate cyclase soluble subunit alpha-1 [K12318; EC 4.6.1.2]
* 127230055: guanylate cyclase soluble subunit beta-2 [K12319; EC 4.6.1.2]
* Gucy1b1 (127232717): guanylate cyclase soluble subunit beta-1 [K12319; EC 4.6.1.2]
* Npr1 (127233107): atrial natriuretic peptide receptor 1 [K12323; EC 4.6.1.2]
* Npr2 (127224602): atrial natriuretic peptide receptor 2 isoform X1 [K12324; EC 4.6.1.2]
* Nppa (127213212): natriuretic peptides A [K12334]
* Nppb (127213244): natriuretic peptides B [K12335]
* 127226374: natriuretic peptide C [K12336]
* Nppc (127226617): natriuretic peptide C [K12336]
* Irag1 (127228199): inositol 1,4,5-triphosphate receptor-associated 1 [K12337]
* Myl9 (127224759): myosin regulatory light polypeptide 9 [K12755]
* Nos3 (127235683): nitric oxide synthase, endothelial [K13242; EC 1.14.13.39]
* Pde3b (127228213): cGMP-inhibited 3',5'-cyclic phosphodiesterase 3B [K13296; EC 3.1.4.17]
* Pde5a (127223071): cGMP-specific 3',5'-cyclic phosphodiesterase isoform X1 [K13762; EC 3.1.4.35]
* Vdac2 (127214367): voltage-dependent anion-selective channel protein 2 [K15040]
* Vdac3 (127220323): voltage-dependent anion-selective channel protein 3 isoform X1 [K15041]
* Irs1 (127226500): insulin receptor substrate 1 [K16172]
* 127223216: nuclear factor of activated T-cells, cytoplasmic 2 [K17332]
* 127225333: nuclear factor of activated T-cells, cytoplasmic 2 [K17332]
* Nfatc3 (127234503): nuclear factor of activated T-cells, cytoplasmic 3 isoform X1 [K17333]
* Nfatc4 (127230357): nuclear factor of activated T-cells, cytoplasmic 4 [K17334]
* Rock2 (127219989): rho-associated protein kinase 2 [K17388; EC 2.7.11.39]
* 127237201: insulin receptor substrate 1 [K17445]
* Irs4 (127217141): insulin receptor substrate 4 [K17446]
* 127230396: myosin-6 [K17751]
* 127230410: myosin-7 [K17751]
* Prkce (127214920): protein kinase C epsilon type isoform X1 [K18050; EC 2.7.11.13]
* Rgs2 (127221235): regulator of G-protein signaling 2 [K18154]
* Pde2a (127227990): cGMP-dependent 3',5'-cyclic phosphodiesterase isoform X1 [K18283; EC 3.1.4.17]
* Pde3a (127213153): cGMP-inhibited 3',5'-cyclic phosphodiesterase 3A [K19021; EC 3.1.4.17]
* Prkg2 (127232334): cGMP-dependent protein kinase 2 [K19477; EC 2.7.11.12]
* Pik3cg (127214873): phosphatidylinositol 4,5-bisphosphate 3-kinase catalytic subunit gamma isoform [K21289; EC 2.7.1.153]
* Pik3r6 (127219102): phosphoinositide 3-kinase regulatory subunit 6 isoform X1 [K21290]
* Pik3r5 (127219103): phosphoinositide 3-kinase regulatory subunit 5 [K21290]
